# Fanconi anemia pathway - Varroa jacobsoni
KEGG pathway vja03460
Organism: Varroa jacobsoni (Eukaryotes > Animals > other Arthropods > Chelicerates)
Genes are placed on KEGG's reference pathway by orthology. The organism may not use every step.
Class: Genetic Information Processing > Replication and repair

## Interactions and regulation (reference wiring, genes placed by orthology)
- Key: -> activation, -| inhibition, => induced expression, =| repressed expression, --- binding, -+- dissociation, ..> indirect effect, -/- lost interaction, ... state change.
- mei-41 phosphorylates 111260001 [FANCM] and 111263256 [FANCI]
- 111260001 [FANCM] --- 111264899 [APITD1]/111270812 [STRA13]
- 111260243 [WDR48] -| Fancl
- 111274014 [TELO2] -> mei-41
- The complex of 111260001 [FANCM] + Fancl + 111270810 [UBE2T] + 111264899 [APITD1]/111270812 [STRA13] + hry ubiquitinates 111263256 [FANCI] and Fancd2
- Fancd2 -> 111272248 [FAN1]
- 111272248 [FAN1] -> the complex of Mlh1 + Pms2
- the complex of 111273019 [BLM] + Top3alpha/Top3beta/111273459 [TOP3] --- 111260001 [FANCM]; RPA1/RPA2/111263989 [RPA3]
- 111271554 [BRIP1] -> the complex of Mlh1 + Pms2

## Genes
- mei-41 (111268316): serine/threonine-protein kinase ATR-like isoform X1 [K06640; EC 2.7.11.1]
- 111260001: uncharacterized protein LOC111260001 isoform X1 [K10896]
- 111264899: centromere protein S-like isoform X1 [K11511]
- 111270812: centromere protein X-like [K15360]
- 111274014: telomere length regulation protein TEL2 homolog [K11137]
- hry (111269929): protein hairy-like [K06054]
- Fancl (111261302): uncharacterized protein LOC111261302 isoform X1 [K10606; EC 2.3.2.27]
- 111260243: WD repeat-containing protein 48-like [K15361]
- 111270810: ubiquitin-conjugating enzyme E2 T-like [K13960; EC 2.3.2.23]
- 111263256: uncharacterized protein LOC111263256 isoform X1 [K10895]
- Fancd2 (111271705): Fanconi anemia group D2 protein-like isoform X1 [K10891]
- spn-A (111266126): DNA repair protein RAD51 homolog A-like isoform X1 [K04482]
- 111271554: Fanconi anemia group J protein-like [K15362; EC 5.6.2.3]
- 111272248: fanconi-associated nuclease 1-like [K15363; EC 3.1.21.-, 3.1.4.1]
- Mlh1 (111264396): DNA mismatch repair protein MLH1-like isoform X1 [K08734]
- Pms2 (111260709): mismatch repair endonuclease PMS2-like [K10858]
- 111266567: DNA repair protein REV1-like [K03515; EC 2.7.7.-]
- 111264142: DNA polymerase eta-like isoform X1 [K03509; EC 2.7.7.7]
- 111271260: uncharacterized protein LOC111271260 isoform X1 [K03511; EC 2.7.7.7]
- Top3alpha (111259134): DNA topoisomerase 3-alpha-like isoform X1 [K03165; EC 5.6.2.1]
- Top3beta (111269938): DNA topoisomerase 3-beta-1-like isoform X1 [K03165; EC 5.6.2.1]
- 111273459: uncharacterized protein LOC111273459 [K03165; EC 5.6.2.1]
- 111273019: Bloom syndrome protein homolog isoform X1 [K10901; EC 5.6.2.4]
- RPA1 (111263210): replication protein A 70 kDa DNA-binding subunit-like [K07466]
- RPA2 (111272059): replication protein A 32 kDa subunit-A-like isoform X1 [K10739]
- 111263989: uncharacterized protein LOC111263989 isoform X1 [K10740]
- mus81 (111260264): uncharacterized protein LOC111260264 isoform X1 [K08991; EC 3.1.22.-]
- mms4 (111261183): uncharacterized protein LOC111261183 isoform X1 [K10883]
- mei-9 (111258717): DNA repair endonuclease XPF-like [K10848; EC 3.1.-.-]
- Ercc1 (111262195): DNA excision repair protein ERCC-1-like isoform X1 [K10849]
- slx1 (111263347): structure-specific endonuclease subunit slx1-like isoform X1 [K15078; EC 3.6.1.-]
- 111262365: uncharacterized protein LOC111262365 isoform X1 [K10484]
